# DNA damage response > base excision repair (BER) > formamidopyrimidine-DNA glycosylase (FPG1)

Organism: Musa acuminata
Source: MapMan bin assignment (PLAZA 5.0)

Genes assigned to this bin (2):
- Ma03_g00770
- Ma07_g05470

Identifier: 14.5.1
Parent bin: DNA damage response > base excision repair (BER)
